Organism: Corynebacterium kalinowskii. Proteins placed by automatic annotation (unreviewed entries).

Member: UDP-glucose 4-epimerase (EC 5.1.3.2). Genes: galE (CKALI_06670, A0A6B8VTV0)
  UDP-alpha-D-glucose = UDP-alpha-D-galactose [RHEA:22168]

Pathway: galactose metabolism (carbohydrate metabolism) in Corynebacterium kalinowskii.
